Organism: Oryza brachyantha
Source: MapMan bin assignment (PLAZA 5.0)

Genes assigned to this bin (1):
- LOC102717265 (multifunctional methyltransferase subunit TRM112 homolog B-like)

MapMan bin: RNA processing > RNA modification > tRNA methylation > TRM11-TRM112 tRNA guanosine-methyltransferase complex > component TRM112
Identifier: 16.5.7.5.2
Parent bin: RNA processing > RNA modification > tRNA methylation > TRM11-TRM112 tRNA guanosine-methyltransferase complex
